Vitamin B6 metabolism - Mitsuaria sp. 7
KEGG pathway miu00750
Organism: Mitsuaria sp. 7 (Prokaryotes > Bacteria > Betaproteobacteria > Roseateles)
Projected from a reference pathway through KEGG orthologs, so not all of it need apply to this organism.
Class: Metabolism > Metabolism of cofactors and vitamins

Pyridoxal phosphate biosynthesis, erythrose-4P => pyridoxal-P (module M00124, partly present):
Step 1: D-Erythrose 4-phosphate <=> 4-Phospho-D-erythronate. Reaction R01825. No gene is listed for this step.
Step 2: 4-Phospho-D-erythronate <=> 2-Oxo-3-hydroxy-4-phosphobutanoate. Reaction R04210. No gene is listed for this step.
Step 3: 2-Oxo-3-hydroxy-4-phosphobutanoate <=> O-Phospho-4-hydroxy-L-threonine. O-Phospho-4-hydroxy-L-threonine + 2-Oxoglutarate <=> 2-Oxo-3-hydroxy-4-phosphobutanoate + L-Glutamate (R05085, EC 2.6.1.52). Catalysed by phosphoserine aminotransferase: ABE85_11895.
Step 4: O-Phospho-4-hydroxy-L-threonine => 2-Amino-3-oxo-4-phosphonooxybutyrate. O-Phospho-4-hydroxy-L-threonine + NAD+ <=> 2-Amino-3-oxo-4-phosphonooxybutyrate + NADH + H+ (R05681, EC 1.1.1.262). Catalysed by 4-hydroxythreonine-4-phosphate dehydrogenase: ABE85_15990.
Step 5: 2-Amino-3-oxo-4-phosphonooxybutyrate => 3-Amino-2-oxopropyl phosphate. 2-Amino-3-oxo-4-phosphonooxybutyrate <=> 3-Amino-2-oxopropyl phosphate + CO2 (R07406, EC 1.1.1.262). Catalysed by 4-hydroxythreonine-4-phosphate dehydrogenase: ABE85_15990.
Step 6: 3-Amino-2-oxopropyl phosphate => Pyridoxine phosphate. 3-Amino-2-oxopropyl phosphate + 1-Deoxy-D-xylulose 5-phosphate <=> Pyridoxine phosphate + Orthophosphate + 2 H2O (R05838, EC 2.6.99.2). Catalysed by pyridoxine 5-phosphate synthase: ABE85_17425.
Step 7: Pyridoxine phosphate => Pyridoxal phosphate. Pyridoxine phosphate + Oxygen <=> Hydrogen peroxide + Pyridoxal phosphate (R00278, EC 1.4.3.5). Catalysed by pyridoxamine 5'-phosphate oxidase: ABE85_06060.

Further reactions:
- O-Phospho-4-hydroxy-L-threonine => 4-Hydroxy-L-threonine. O-Phospho-4-hydroxy-L-threonine + H2O <=> 4-Hydroxy-L-threonine + Orthophosphate (R05086, EC 4.2.3.1). Catalysed by threonine synthase: ABE85_04135.
- Pyridoxine <=> Pyridoxal. Pyridoxine + Oxygen <=> Pyridoxal + Hydrogen peroxide (R01711, EC 1.4.3.5). Catalysed by pyridoxamine 5'-phosphate oxidase: ABE85_06060.
- Pyridoxamine phosphate => Pyridoxal phosphate. Pyridoxamine phosphate + H2O + Oxygen <=> Pyridoxal phosphate + Ammonia + Hydrogen peroxide (R00277, EC 1.4.3.5). Catalysed by pyridoxamine 5'-phosphate oxidase: ABE85_06060.
- Pyridoxamine <=> Pyridoxal. Pyridoxamine + H2O + Oxygen <=> Pyridoxal + Ammonia + Hydrogen peroxide (R01710, EC 1.4.3.5). Catalysed by pyridoxamine 5'-phosphate oxidase: ABE85_06060.
